D-mannose degradation

Organism: Zea mays B97
Source: MaizeGDB_E2P2_B97 E2P2 pathway table (computationally predicted pathway/genome database)

Reactions in order:
1. an [HPr protein]-Nπ-phospho-L-histidine [in] + D-mannopyranose [out] => D-mannopyranose 6-phosphate [in] + an [HPr]-L-histidine [in] (EC 2.7.1.191; TRANS-RXN-165; location: inner membrane (sensu Gram-negative Bacteria))
   no enzyme is linked to this step in the database
2. D-mannopyranose 6-phosphate <=> β-D-fructofuranose 6-phosphate (EC 5.3.1.8; MANNPISOM-RXN)
   enzyme: mannose-6-phosphate isomerase, encoded by Zm00018ab129580, Zm00018ab173080, Zm00018ab279200, Zm00018ab351160

Genes (4): Zm00018ab129580, Zm00018ab173080, Zm00018ab279200, Zm00018ab351160

Identifier: MANNCAT-PWY
Pathway class: D-Mannose-Degradation
Linked pathways: β-D-fructofuranose 6-phosphate -> glycolysis II (from fructose 6-phosphate)
Evidence in the reference record: experimental

Summary (from the reference record of this pathway):
Note: The existence of this pathway has been computationally predicted in more than one plant species. The set of predicted target species can be identified by clicking on the computer icon in the upper right corner of the pathway page and reading the CURATOR11 references. Preliminary reviews by PMN curators, based on various criteria, indicate that the pathway might be relevant in the predicted target species. Nevertheless, experimental evidence to support the existence of this pathway in these species was not found through a literature scan. General Information: There is no convincing evidence for the occurence of free mannose in plants other than during the breakdown of reserve mannans of seeds and the storage mannans of certain vegetative organs. Release of free mannose from storage polymers requires the cooperative activity of α-glycosidases, β-mannanases and β-mannosidases (for review, see ). Nevertheless, D-mannose is a common constituent of carbohydrates and glycoproteins in the cell wall. Following a study of two hexokinases (HKs) in spinach (hexokinases I and II), which were shown to have very low apparent Km values for mannose and high mannokinase activity, it was postulated that those enzymes might contribute to an apparent lack of free mannose in green leaves. In general, mannose is transported into the cell and phosphorylated by HK with an efficiency comparable to glucose. However, the metabolism of α-D-mannose 6-phosphate by either hexose phosphate isomerase (as depicted in this pathway; EC 5.3.1.8) or hexose-6-phosphate dehydrogenase is inefficient (for review, see [PMID 7827498]).
